One subsystem of AGORA2 Lactobacillus ruminis ERR2221355, a genome-scale metabolic model of Lactobacillus ruminis ERR2221355, version 2.01: 3 reactions and 8 genes.
Reactions are grouped by the subsystem they have in other AGORA2 strains.

1. 5aizc decarboxylase, EC 4.1.1.21
   5-amino-1-(5-phospho-D-ribosyl)imidazole-4-carboxylate + H+ → 5-amino-1-(5-phospho-D-ribosyl)imidazole + CO2  (cytoplasm)
   Genes: (ERR2221355.contigs.RAST.CDS.1130 and (ERR2221355.contigs.RAST.CDS.1131 or ERR2221355.contigs.RAST.CDS.1279)) or ERR2221355.contigs.RAST.CDS.1131 or ERR2221355.contigs.RAST.CDS.1279 or ERR2221355.contigs.RAST.CDS.1130

2. adenosine hydrolase, EC 3.2.2.8
   Adenosine + H2O → Adenine + D-ribose  (cytoplasm)
   Genes: ERR2221355.contigs.RAST.CDS.1889 or ERR2221355.contigs.RAST.CDS.1464 or ERR2221355.contigs.RAST.CDS.1755

3. xanthine phosphoribosyltransferase, EC 2.4.2.22, 2.4.2.8
   5-Phospho-alpha-D-ribose 1-diphosphate + Xanthine → Diphosphate + Xanthosine 5-phosphate  (cytoplasm)
   Genes: ERR2221355.contigs.RAST.CDS.342 or ERR2221355.contigs.RAST.CDS.1281

Genes: ERR2221355.contigs.RAST.CDS.1130, ERR2221355.contigs.RAST.CDS.1131, ERR2221355.contigs.RAST.CDS.1279, ERR2221355.contigs.RAST.CDS.1889, ERR2221355.contigs.RAST.CDS.1464, ERR2221355.contigs.RAST.CDS.1755, ERR2221355.contigs.RAST.CDS.342, ERR2221355.contigs.RAST.CDS.1281

Subsystem: Purine catabolism